Organism: Nonomuraea pusilla. Proteins placed by automatic annotation (unreviewed entries).

Other members. Genes: SAMN05660976_00333 (A0A1H7GAC2), SAMN05660976_00335 (A0A1H7GAK6)

Pathway: protein glycosylation (protein modification) in Nonomuraea pusilla.
